# Chloroalkane and chloroalkene degradation - Streptomyces lavendulae subsp. lavendulae
KEGG pathway slx00625
Organism: Streptomyces lavendulae subsp. lavendulae (Prokaryotes > Bacteria > Actinomycetota > Streptomyces)
The steps and any description are KEGG's general ones. This genome's genes are matched to them by orthology.
Class: Metabolism > Xenobiotics biodegradation and metabolism

[Reactions]
Chloroacetaldehyde => Chloroacetic acid. Chloroacetaldehyde + NAD+ + H2O <=> Chloroacetic acid + NADH + H+ (R05286, EC 1.2.1.3). Catalysed by aldehyde dehydrogenase (NAD+): aldA (SLAV_15000), yfmT (SLAV_20955), geoB (SLAV_25615), ald2 (SLAV_28940), puuC (SLAV_30305).
trans-3-Chloro-2-propene-1-ol => trans-3-Chloroallyl aldehyde. trans-3-Chloro-2-propene-1-ol + NAD+ <=> trans-3-Chloroallyl aldehyde + NADH + H+ (R05233, EC 1.1.1.1). Catalysed by S-(hydroxymethyl)glutathione dehydrogenase / alcohol dehydrogenase: adhD (SLAV_25765), SLAV_28945; alcohol dehydrogenase, propanol-preferring: adhT1 (SLAV_33455).
trans-3-Chloroallyl aldehyde => trans-3-Chloroacrylic acid. trans-3-Chloroallyl aldehyde + H2O <=> trans-3-Chloroacrylic acid + 2 H+ (R05237, EC 1.2.1.3). Catalysed by aldehyde dehydrogenase (NAD+): aldA, yfmT, geoB, ald2, puuC.
cis-3-Chloro-2-propene-1-ol => cis-3-Chloroallyl aldehyde. cis-3-Chloro-2-propene-1-ol + NAD+ <=> cis-3-Chloroallyl aldehyde + NADH + H+ (R05234, EC 1.1.1.1). Catalysed by S-(hydroxymethyl)glutathione dehydrogenase / alcohol dehydrogenase: adhD, SLAV_28945; alcohol dehydrogenase, propanol-preferring: adhT1.
cis-3-Chloroallyl aldehyde => cis-3-Chloroacrylic acid. cis-3-Chloroallyl aldehyde + H2O <=> cis-3-Chloroacrylic acid + 2 H+ (R05238, EC 1.2.1.3). Catalysed by aldehyde dehydrogenase (NAD+): aldA, yfmT, geoB, ald2, puuC.
